5,6,7,8-tetrahydromethanopterin biosynthesis in Thermococcus celericrescens

Class: Cofactor biosynthesis. Proteins placed by automatic annotation (unreviewed entries).

Member: GTP cyclohydrolase IV (EC 3.5.4.39). Genes: mptA (APY94_03280, A0A117ITZ3)
  GTP + H2O = 7,8-dihydroneopterin 2',3'-cyclic phosphate + formate + diphosphate + H(+) [RHEA:25860]
Member: beta-ribofuranosylphenol 5'-phosphate synthase (EC 2.4.2.54). Genes: APY94_08270 (A0A100XWW6)
  5-phospho-alpha-D-ribose 1-diphosphate + 4-hydroxybenzoate + H(+) = 4-(beta-D-ribofuranosyl)phenol 5'-phosphate + CO2 + diphosphate [RHEA:48556]
